Organism: Zea mays NC358
Source: MaizeGDB_E2P2_NC358 E2P2 pathway table (computationally predicted pathway/genome database)

Reactions in order:
1. methylglyoxal + glutathione => (R)-S-lactoylglutathione (EC 4.4.1.5)
   enzyme: lactoylglutathione lyase, encoded by Zm00037ab033110, Zm00037ab053000, Zm00037ab066930, Zm00037ab086990, Zm00037ab111020, Zm00037ab172390, Zm00037ab172400, Zm00037ab172410, Zm00037ab240050, Zm00037ab288680, Zm00037ab417690
   follows step 2
2. (R)-S-lactoylglutathione + H2O => H+ + glutathione + (R)-lactate (EC 3.1.2.6)
   enzyme: hydroxyacylglutathione hydrolase, encoded by Zm00037ab016190, Zm00037ab102820, Zm00037ab322910
3. a ubiquinone + (R)-lactate [in] => a ubiquinol + pyruvate [in] (EC 1.1.5.12; location: inner membrane (sensu Gram-negative Bacteria))
   enzyme: D-lactate dehydrogenase (quinone), encoded by Zm00037ab117240

Genes (15): Zm00037ab033110, Zm00037ab053000, Zm00037ab066930, Zm00037ab086990, Zm00037ab111020, Zm00037ab172390, Zm00037ab172400, Zm00037ab172410, Zm00037ab240050, Zm00037ab288680, Zm00037ab417690, Zm00037ab016190, Zm00037ab102820, Zm00037ab322910, Zm00037ab117240

This is the pathway methylglyoxal degradation I

Identifier: PWY-5386
Pathway class: Methylglyoxal Detoxification
Linked pathways: pyruvate -> pyruvate decarboxylation to acetyl CoA; methylglyoxal -> L-threonine degradation III (to methylglyoxal)
Evidence in the reference record: experimental

Summary (from the reference record of this pathway):
General Information: The glyoxalase system consists of two enzymes, lactoylglutathione lyase (glyoxalase I, EC 4.4.1.5) and hydroxyacylglutathione hydrolase (glyoxalase II, EC 3.1.2.6) that act coordinately to convert a variety of α-keto aldehydes into hydroxyacids in the presence of glutathione. Glyoxalase I, a Zn(II) or Ni(II) metalloprotein, is capable of forming (2-hydroxyacyl)-glutathione from a variety of α-ketoaldehydes in the presence of glutathione. These glutathione thiolesters are then hydrolyzed by glyoxalase II to form free hydroxyacids and simultaneously regenerate glutathione. The glyoxalase system has been found in all organisms studied to date; however, its exact role in the cell has still not been clearly defined. Although glyoxalase I and II can utilize a number of 2-oxoaldehydes, the primary physiological substrate of the glyoxalase system appears to be methylglyoxal (MG), a cytotoxic compound formed primarily as a byproduct of carbohydrate and lipid metabolism [PMID 2021650, 7213621, 8805566]. MG is both mutagenic and cytotoxic: it reacts with DNA to form modified guanylate residues and interstrand crosslinks; MG also reacts with proteins to form glycosylamine derivatives of arginine and lysine and hemithioacetals with cysteines. Therefore it has been postulated that one of the main roles of the glyoxalase system is the glutathione-based detoxification of MG.
